Chromatin organisation > chromatin structure > DNA wrapping > histone (H2B)
Elaeis guineensis, MapMan bin assignment (PLAZA 5.0)

Identifier: 12.1.1.2
Parent bin: Chromatin organisation > chromatin structure > DNA wrapping

Genes assigned to this bin (8):
p5.00_sc00024_p0084 p5.00_sc00069_p0117 p5.00_sc00099_p0085 p5.00_sc00069_p0112 p5.00_sc00187_p0015 p5.00_sc00003_p0071 p5.00_sc00099_p0077 p5.00_sc00270_p0014
